Coenzyme A biosynthesis in Thorsellia anophelis DSM 18579

Class: Cofactor biosynthesis. Proteins placed by automatic annotation (unreviewed entries).

Sub-pathway: CoA from (R)-pantothenate
Step 1 of 5: pantothenate kinase (EC 2.7.1.33). Genes: coaA (SAMN02583745_02614, A0A1I0F4G8)
  (R)-pantothenate + ATP = (R)-4'-phosphopantothenate + ADP + H(+) [RHEA:16373]
Step 3 of 5: phosphopantothenoylcysteine decarboxylase (EC 4.1.1.36); phosphopantothenate--cysteine ligase (CTP) (EC 6.3.2.5). Genes: coaBC (SAMN02583745_01207, A0A1I0BBX1)
  N-[(R)-4-phosphopantothenoyl]-L-cysteine + H(+) = (R)-4'-phosphopantetheine + CO2 [RHEA:16793]
  (R)-4'-phosphopantothenate + L-cysteine + CTP = N-[(R)-4-phosphopantothenoyl]-L-cysteine + CMP + diphosphate + H(+) [RHEA:19397]
Step 4 of 5: pantetheine-phosphate adenylyltransferase (EC 2.7.7.3). Genes: coaD (SAMN02583745_02208, A0A1I0E359)
  (R)-4'-phosphopantetheine + ATP + H(+) = 3'-dephospho-CoA + diphosphate [RHEA:19801]
Step 5 of 5: dephospho-CoA kinase (EC 2.7.1.24). Genes: coaE (SAMN02583745_00182, A0A1H9YCI4)
  3'-dephospho-CoA + ATP = ADP + CoA + H(+) [RHEA:18245]
